One subsystem of AGORA2 Leminorella grimontii ATCC 33999, a genome-scale metabolic model of Leminorella grimontii ATCC 33999, version 2.01: 15 reactions and 19 genes.
Reactions are grouped by the subsystem they have in other AGORA2 strains.

1. ATP phosphoribosyltransferase, EC 2.4.2.17
   ATP + 5-Phospho-alpha-D-ribose 1-diphosphate => Diphosphate + 1-(5-Phosphoribosyl)-ATP  (cytoplasm)
   Genes: g.206563.CDS.920

2. phosphoribosyl-ATP pyrophosphatase, EC 3.6.1.31
   Water + 1-(5-Phosphoribosyl)-ATP => proton + Diphosphate + 1-(5-Phosphoribosyl)-AMP  (cytoplasm)
   Genes: g.206563.CDS.750 and g.206563.CDS.750

3. phosphoribosyl-AMP cyclohydrolase, EC 3.5.4.19
   Water + 1-(5-Phosphoribosyl)-AMP => 1-(5-Phosphoribosyl)-5-[(5-phosphoribosylamino)methylideneamino]imidazole-4-carboxamide  (cytoplasm)
   Genes: g.206563.CDS.750 and g.206563.CDS.750

4. 1-(5-phosphoribosyl)-5-[(5-phosphoribosylamino)methylideneamino)imidazole-4-carboxamide isomerase, EC 5.3.1.16
   1-(5-Phosphoribosyl)-5-[(5-phosphoribosylamino)methylideneamino]imidazole-4-carboxamide <=> 5-[(5-phospho-1-deoxyribulos-1-ylamino)methylideneamino]-1-(5-phosphoribosyl)imidazole-4-carboxamide  (cytoplasm)
   Genes: g.206563.CDS.481

5. Imidazole-glycerol-3-phosphate synthase, EC 2.4.2.-
   L-glutamine + 5-[(5-phospho-1-deoxyribulos-1-ylamino)methylideneamino]-1-(5-phosphoribosyl)imidazole-4-carboxamide => 5-Amino-1-(5-Phospho-D-ribosyl)imidazole-4-carboxamide + D-erythro-1-(Imidazol-4-yl)glycerol 3-phosphate + L-glutamate + proton  (cytoplasm)
   Genes: (g.206563.CDS.865 and g.206563.CDS.423) or g.206563.CDS.1979

6. imidazoleglycerol-phosphate dehydratase, EC 4.2.1.19
   D-erythro-1-(Imidazol-4-yl)glycerol 3-phosphate => Water + 3-(Imidazol-4-yl)-2-oxopropyl phosphate  (cytoplasm)
   Genes: g.206563.CDS.847

7. Histidinol-phosphate aminotransferase (EC 2.6.1.9)
   2-Oxoglutarate + L-Histidinol phosphate <=> L-glutamate + 3-(Imidazol-4-yl)-2-oxopropyl phosphate  (cytoplasm)
   Genes: g.206563.CDS.1541 and g.206563.CDS.226

8. formimidoylglutamase, EC 3.5.3.8
   N-Formimidoyl-L-glutamate + Water + proton => Formamide + L-glutamate  (cytoplasm)
   Genes: g.206563.CDS.3166

9. histidinol-phosphatase, EC 3.1.3.15
   Water + L-Histidinol phosphate => L-Histidinol + hydrogenphosphate  (cytoplasm)
   Genes: g.206563.CDS.847

10. histidinol dehydrogenase, EC 1.1.1.23
   Water + L-Histidinol + 2 Nicotinamide adenine dinucleotide => 3 proton + L-histidine + 2 Nicotinamide adenine dinucleotide - reduced  (cytoplasm)
   Genes: g.206563.CDS.540

11. Histidase, EC 4.3.1.3
   L-histidine => Ammonium + Urocanate  (cytoplasm)
   Genes: g.206563.CDS.2586

12. Urocanase, EC 4.2.1.49
   Water + Urocanate => 4-Imidazolone-5-propanoate  (cytoplasm)
   Genes: g.206563.CDS.2068 or g.206563.CDS.1354 or g.206563.CDS.883 or g.206563.CDS.1008 or g.206563.CDS.453 or g.206563.CDS.786

13. Histidine Decarboxylase, EC 4.1.1.22, 4.1.1.28
   proton + L-histidine => Carbon dioxide + Histamine  (cytoplasm)
   Genes: g.206563.CDS.1681

14. L-histidinol:NAD+ oxidoreductase
   L-Histidinol + Nicotinamide adenine dinucleotide <=> proton + L-Histidinal + Nicotinamide adenine dinucleotide - reduced  (cytoplasm)
   Genes: g.206563.CDS.540 or g.206563.CDS.540

15. L-histidinal:NAD+ oxidoreductase
   Water + L-Histidinal + Nicotinamide adenine dinucleotide => 2 proton + L-histidine + Nicotinamide adenine dinucleotide - reduced  (cytoplasm)
   Genes: g.206563.CDS.540 or g.206563.CDS.540

Subsystem: Histidine metabolism